Arginine and proline metabolism - Luteimonas yindakuii
KEGG pathway lus00330
Organism: Luteimonas yindakuii (Prokaryotes > Bacteria > other Gammaproteobacteria > Luteimonas)
The steps and any description are KEGG's general ones. This genome's genes are matched to them by orthology.
Class: Metabolism > Amino acid metabolism

Proline degradation, proline => glutamate (module M00970, complete in this genome)
Step 1: L-Proline => (S)-1-Pyrroline-5-carboxylate. L-Proline + Quinone <=> (S)-1-Pyrroline-5-carboxylate + Hydroquinone (R01253, EC 1.5.5.2). Catalysed by RHH-type transcriptional regulator, proline utilization regulon repressor / proline dehydrogenase / delta 1-pyrroline-5-carboxylate dehydrogenase: putA (E5843_01405).
Step 2: (S)-1-Pyrroline-5-carboxylate <=> L-Glutamate 5-semialdehyde. L-Glutamate 5-semialdehyde <=> (S)-1-Pyrroline-5-carboxylate + H2O (R03314). Non-enzymatic.
Step 3: L-Glutamate 5-semialdehyde => L-Glutamate. L-Glutamate 5-semialdehyde + NADP+ + H2O <=> L-Glutamate + NADPH + H+ (R13148, EC 1.2.1.88). Catalysed by RHH-type transcriptional regulator, proline utilization regulon repressor / proline dehydrogenase / delta 1-pyrroline-5-carboxylate dehydrogenase: putA.

Polyamine biosynthesis, arginine => agmatine => putrescine => spermidine (module M00133, partly present)
Step 1: L-Arginine => Agmatine. L-Arginine <=> Agmatine + CO2 (R00566, EC 4.1.1.19). Catalysed by arginine decarboxylase: speA (E5843_01270).
Step 2: Agmatine => Putrescine. Reaction R01157. No gene is listed for this step.
Step 3: New starting compound: S-Adenosyl-L-methionine => S-Adenosylmethioninamine. S-Adenosyl-L-methionine + H+ <=> S-Adenosylmethioninamine + CO2 (R00178, EC 4.1.1.50). Catalysed by S-adenosylmethionine decarboxylase: speD (E5843_03380).
Step 4: S-Adenosylmethioninamine + Putrescine => Spermidine. S-Adenosylmethioninamine + Putrescine <=> 5'-Methylthioadenosine + Spermidine (R01920, EC 2.5.1.16). Catalysed by spermidine synthase: speE (E5843_01265), E5843_08460.

Further reactions
- (S)-1-Pyrroline-5-carboxylate <=> L-Proline. L-Proline + NADP+ <=> (S)-1-Pyrroline-5-carboxylate + NADPH + H+ (R01251, EC 1.5.1.2). Catalysed by pyrroline-5-carboxylate reductase: E5843_04480.
- (S)-1-Pyrroline-5-carboxylate <=> L-Proline. L-Proline + NAD+ <=> (S)-1-Pyrroline-5-carboxylate + NADH + H+ (R01248, EC 1.5.1.2). Catalysed by pyrroline-5-carboxylate reductase: E5843_04480.
- L-Arginine => L-Ornithine. L-Arginine + H2O <=> L-Ornithine + Urea (R00551, EC 3.5.3.1). Catalysed by arginase: rocF (E5843_03170).
- N-Carbamoylputrescine => Putrescine. N-Carbamoylputrescine + H2O <=> Putrescine + CO2 + Ammonia (R01152, EC 3.5.1.53). Catalysed by N-carbamoylputrescine amidase: E5843_07375.
- Creatinine => N-Methylhydantoin. Creatinine + H2O <=> N-Methylhydantoin + Ammonia (R02922, EC 3.5.4.21). Catalysed by cytosine/creatinine deaminase: E5843_02050.
- L-Glutamate 5-semialdehyde => L-Glutamate. L-Glutamate 5-semialdehyde + NAD+ + H2O <=> L-Glutamate + NADH + H+ (R00245, EC 1.2.1.88). Catalysed by RHH-type transcriptional regulator, proline utilization regulon repressor / proline dehydrogenase / delta 1-pyrroline-5-carboxylate dehydrogenase: putA.
- (S)-1-Pyrroline-5-carboxylate => L-Glutamate. (S)-1-Pyrroline-5-carboxylate + NAD+ + 2 H2O <=> L-Glutamate + NADH + H+ (R00707, EC 1.2.1.88). Catalysed by RHH-type transcriptional regulator, proline utilization regulon repressor / proline dehydrogenase / delta 1-pyrroline-5-carboxylate dehydrogenase: putA.
- L-1-Pyrroline-3-hydroxy-5-carboxylate => Hydroxyproline. Hydroxyproline + NAD+ <=> L-1-Pyrroline-3-hydroxy-5-carboxylate + NADH + H+ (R03291, EC 1.5.1.2). Catalysed by pyrroline-5-carboxylate reductase: E5843_04480.
- L-1-Pyrroline-3-hydroxy-5-carboxylate => Hydroxyproline. Hydroxyproline + NADP+ <=> L-1-Pyrroline-3-hydroxy-5-carboxylate + NADPH + H+ (R03293, EC 1.5.1.2). Catalysed by pyrroline-5-carboxylate reductase: E5843_04480.
- L-4-Hydroxyglutamate semialdehyde => L-erythro-4-Hydroxyglutamate. L-erythro-4-Hydroxyglutamate + NADH + H+ <=> L-4-Hydroxyglutamate semialdehyde + NAD+ + H2O (R05051, EC 1.2.1.88). Catalysed by RHH-type transcriptional regulator, proline utilization regulon repressor / proline dehydrogenase / delta 1-pyrroline-5-carboxylate dehydrogenase: putA.
- L-1-Pyrroline-3-hydroxy-5-carboxylate => L-erythro-4-Hydroxyglutamate. L-1-Pyrroline-3-hydroxy-5-carboxylate + NAD+ + 2 H2O <=> L-erythro-4-Hydroxyglutamate + NADH + H+ (R04444, EC 1.2.1.88). Catalysed by RHH-type transcriptional regulator, proline utilization regulon repressor / proline dehydrogenase / delta 1-pyrroline-5-carboxylate dehydrogenase: putA.
- L-1-Pyrroline-3-hydroxy-5-carboxylate => L-erythro-4-Hydroxyglutamate. L-1-Pyrroline-3-hydroxy-5-carboxylate + NADP+ + 2 H2O <=> L-erythro-4-Hydroxyglutamate + NADPH + H+ (R04445, EC 1.2.1.88). Catalysed by RHH-type transcriptional regulator, proline utilization regulon repressor / proline dehydrogenase / delta 1-pyrroline-5-carboxylate dehydrogenase: putA.
- Peptide => L-Proline. Peptide + H2O <=> L-Proline + Peptide (R00135, EC 3.4.11.5). Catalysed by proline iminopeptidase: pip (E5843_11715).

Modules complete in this genome
- Proline degradation, proline => glutamate (M00970)
